anthocyanin biosynthesis

Organism: Quercus suber
Source: CorkoakCyc enzyme list, placed on PMN pathways by enzyme name (computationally predicted pathway/genome database)

Reactions in order:
1. a (2R,3S,4S)-leucoanthocyanidin + 2-oxoglutarate + dioxygen => a (4S)- 2,3-dehydroflavan-3,4-diol + succinate + CO2 + H2O (EC 1.14.20.4; RXN-18348)
   enzyme: anthocyanidin synthase, encoded by LOC111989281, LOC112009213, LOC112011949, LOC112000935
2. a (4S)- 2,3-dehydroflavan-3,4-diol + H+ => an anthocyanidin with a 3-hydroxy group + H2O (RXN-18349; spontaneous)
3. UDP-α-D-glucose + an anthocyanidin with a 3-hydroxy group => an anthocyanidin-3-O-β-D-glucoside + UDP + H+ (EC 2.4.1.115; 2.4.1.115-RXN)
   enzyme: anthocyanidin 3-O-glucosyltransferase, encoded by LOC112003404, LOC111991542, LOC112007138, LOC111993661, LOC112023874, LOC112008282, LOC112025813, LOC112026085, LOC112027047, LOC112031666, LOC112012145, LOC112012163, LOC112012596, LOC112012601, LOC112013094, LOC111985672, LOC111999895, LOC112037056, LOC112037079, LOC112037080, LOC112037083, LOC112014203, LOC112014210, LOC112039152, LOC112040204

Genes (29): LOC111989281, LOC112009213, LOC112011949, LOC112000935, LOC112003404, LOC111991542, LOC112007138, LOC111993661, LOC112023874, LOC112008282, LOC112025813, LOC112026085, LOC112027047, LOC112031666, LOC112012145, LOC112012163, LOC112012596, LOC112012601, LOC112013094, LOC111985672, LOC111999895, LOC112037056, LOC112037079, LOC112037080, LOC112037083, LOC112014203, LOC112014210, LOC112039152, LOC112040204

Identifier: PWY-5125
Synonyms: cyanidin 3-O-glucoside biosynthesis
Pathway class: Anthocyanin Biosynthesis
Linked pathways: leucopelargonidin and leucocyanidin biosynthesis; (2R,3S,4S)-leucopelargonidin -> leucopelargonidin and leucocyanidin biosynthesis; (2R,3S,4S)-leucocyanidin -> leucopelargonidin and leucocyanidin biosynthesis
Evidence in the reference record: experimental
References: PMID 11130659, 14561507, 16084717, 15282635, 12828368, 11960739, 11820759, 14552794, 16106293, 11796114, 16494872, 10074715, 11316805, 12240335, 15647808, 15807784, 8819318, 11743081, 3970546, 16464150, 15882656, 12586894, 10938372, 14675436, 11117881, 12789508, 15860424

Summary (from the reference record of this pathway):
General background: Anthocyanins are water-soluble, secondary plant products that constitute a major subgroup (about 15 to 20%) of flavonoids. Almost all vascular plants possess basic anthocyanins such as pelargonidin-3-O-glucoside and cyaniding-3-O-glucoside (this pathway) responsible for the red to magenta coloration of flowers and fruits and delphinidin-3-O-glucoside (anthocyanin biosynthesis (delphinidin 3-O-glucoside)) introducing blue tones to the floral organs of plants [PMID 11130659]. Anthocyanins play important roles as pigments of flowers and fruits in numerous plants across the plant kingdom to attract insects for pollination and act as protectants against UV-B irradiation [PMID 14561507]. They also exhibit anti-oxidant activities and therefore may serve as potential anticancer [PMID 16084717] and anti-arteriosclerosis compounds in human health [PMID 15282635] [PMID 12828368] [PMID 11960739]. Anthocyanines constitute biological active metabolites that also modulate inter-species relationships being intimately connected with the co-existence of plants with, e.g. insects, mammals, and birds [PMID 11820759]. About the pathway: Enzymes: The crucial step in this pathway is the oxidation of leucoanthocyanidins to generate respective cyanidins. Despite of intensive research over the last years (e.g. [PMID 14552794] [PMID 16106293]) this enzymatic step is still not completely understood and requires further study. Anthocyanidin synthase (ANS), a 2-oxoglutarate iron-dependent oxygenase, catalyzes the penultimate step in the biosynthesis of the anthocyanin class of flavonoids [PMID 11796114]. Anthocyanidin synthase catalyzes the in vitro conversion of leucoanthocyanidins to dihydroflavonol and flavonol intermediates (cis- and trans-isoforms) and to a minor degree anthocyanidins. In addition, (+)-catechin was found to be accepted by the ANS forming a 4,4-dimer of the oxidized (+)-catechin [PMID 16494872]. The formation of colored anthocyanidins such as pelargonidin and cyanidin from colorless leucoanthocyanidins (leucopelargonidin, leucocyanidin) was detected by the ANS-catalyzed reaction in the presence of ferrous ion, 2-oxoglutarate and ascorbate, being followed by acidification with HCI [PMID 10074715]. It has been shown that recombinant ANSs from several model plant species, snapdragon, petunia, torenia, and maize, catalyze the formation of anthocyanidins in vitro through a 2-oxoglutarate-dependent oxidation of corresponding leucoanthocyanidins [PMID 11316805]. Assuming that the site of initial oxidation is the same for anthocyanidin and dihydroflavonol formation, evidence is presented for initial oxidation at the C-3 position of the flavonoid C-ring and for two bifurcating steps during catalysis by anthocyanidin synthase [PMID 12240335]. It is assumed that the anthocyanidin synthase proceeds via stereospecific hydroxylation at the C-3 atom of the leucocyanidins which furthermore spontaneously dehydrate and finally form stable isomers, i.e. anthocyanidin pseudobase (3-flaven-2,3-diol). The other enzyme of the pathway, UDPG: flavonoid 3-O-glucosyltransferase (3-UGT) is considered as a final enzyme necessary for producing the earliest stable anthocyanin molecules in plant cells. Glucosylation is one of the most prominent modifications of compounds involved in plant secondary metabolism and often represents final steps within a pathway [PMID 15647808]. Flavonoid 3-O-glucosyltransferases catalyzing red to magenta colored anthocyanins have been identified in many plant genera such as Arabidopsis [PMID 15807784] and Gentiana [PMID 8819318]. Regulation: The flavonoid biosynthetic pathway belongs to one of the most intensely studied areas of plant secondary metabolism [PMID 11743081] and provides probably the best-investigated regulatory system in plants [PMID 15860424]. It has long been suggested that enzymes involved in the phenylpropanoid and flavonoid pathweay form multienzyme complexes that channel substrates towards required metabolic routes and entail a complex regulation [PMID 3970546]. Anthocyanin and proanthocyanin biosynthesis is basically regulated by transcription factors with MYB or helix-loop-helix (HLH) domains and a WD40 protein. Those proteins are able to mutually interact in response to the demand of the plant resulting in the activation of corresponding structural pigmentation genes [PMID 16464150] [PMID 15882656] [PMID 12586894]. Little is known so far what regulates the regulators, but light and plant hormones have been established to be central to the expression of anthocyanin biosynthetic genes [PMID 16464150]. Transport: Anthocyanins are known to be accumulated in vacuoles where the acidic environment finally causes the alteration from colorless to colored pigments. A growing body of evidence specifies that flavonoid synthesis takes place in the cytoplasm indicating that a transport step is involved in the overall biosynthesis scheme [PMID 16464150]. Genes encoding glutathione S-transferases (GST's) linked to the sequestration of anthocyanins into the tonoplast have been found in Petunia (AN9) [PMID 10938372], carnation [PMID 12789508] and Arabidopsis (TT19) [PMID 14675436]. Besides transporters that bind to certain anthocyanins and carry them to the vacuole special intravacuolar bodies, i.e. anthocyanic vacuolar inclusions (AVIs) have been found to be involved in the transport and/or accumulation of anthocyanins. They appear to serve as anthocyanin traps concentrating the pigments (preferentially anthocyanidin 3,5-diglycosides) to a proteinaceous matrix [PMID 11117881].
